A KEGG organism pathway
Organism: Oryctolagus cuniculus (rabbit) (Eukaryotes > Animals > Mammals > Lagomorpha)
Derived from the reference map by orthology, which does not show that the pathway is active here.

[Genes]
100341105: membrane cofactor protein isoform X1 [K04007]
100341359: membrane cofactor protein-like [K04007]
100341876: membrane cofactor protein-like [K04007]
CD46 (103350986): CD46 molecule [K04007]
CD80 (100009377): T-lymphocyte activation antigen CD80 precursor [K05412]
CD86 (100008999): T-lymphocyte activation antigen CD86 precursor [K05413]
CXADR (100302411): coxsackievirus and adenovirus receptor precursor [K06788]

The pathway described above: Virion - Adenovirus - Oryctolagus cuniculus (rabbit)
KEGG pathway ocu03267
Class: Genetic Information Processing > Information processing in viruses
